One subsystem of EMBL GEMs Anaerococcus provencensis 9402080, a genome-scale metabolic model of Anaerococcus provencensis 9402080: 7 reactions and 11 genes.
The model file names no subsystems; reactions are grouped by the subsystem or pathway that their identifiers have in BiGG, VMH, KEGG or MetaCyc, so a group may be only a fragment of its pathway.

1. Glycerate kinase, EC 2.7.1.31
   ATP + (R)-Glycerate => D-Glycerate 2-phosphate + ADP + H+  (cytosol)
   Genes: WP_044565004.1 or WP_044565060.1

2. Phosphoglycerate dehydrogenase, EC 1.1.1.95
   3-Phospho-D-glycerate + NAD+ => 3-Phosphohydroxypyruvate + H+ + NADH  (cytosol)
   Genes: WP_044565239.1 or WP_044565715.1 or WP_044565955.1

3. Phosphoserine transaminase, EC 2.6.1.52
   3-Phosphohydroxypyruvate + L-Glutamate => 2-Oxoglutarate + O-Phospho-L-serine  (cytosol)

4. Phosphoserine phosphatase (L-serine), EC 3.1.3.3
   H2O + O-Phospho-L-serine => Phosphate + L-Serine  (cytosol)
   Genes: WP_044565708.1 or WP_044566256.1

5. Glycine hydroxymethyltransferase, reversible, EC 2.1.2.1
   L-Serine + 5,6,7,8-Tetrahydrofolate <=> Glycine + H2O + 5,10-Methylenetetrahydrofolate  (cytosol)
   Genes: WP_044566243.1

6. Glycine C-acetyltransferase, EC 2.3.1.37
   Acetyl-CoA + Glycine <=> L-2-Amino-3-oxobutanoate + CoA  (cytosol)

7. L-serine deaminase, EC 4.3.1.19
   L-Serine => Ammonium + Pyruvate  (cytosol)
   Genes: WP_044566744.1 or (WP_044565777.1 and WP_044565778.1)

Subsystem: Glycine and Serine Metabolism